MapMan bin: Cytoskeleton organisation > microtubular network > Kinesin microtubule-based motor protein activities > motor protein (Kinesin-1)
Species: Digitaria exilis
Database: MapMan bin assignment (PLAZA 5.0)
Identifier: 20.1.3.1
Parent bin: Cytoskeleton organisation > microtubular network > Kinesin microtubule-based motor protein activities

Genes assigned to this bin (2):
- Dexi6A01G0001840
- Dexi6B01G0001600
